A KEGG organism pathway
Organism: Cercocebus atys (sooty mangabey) (Eukaryotes > Animals > Mammals > Primates)
Derived from the reference map by orthology, which does not show that the pathway is active here.

Interactions and regulation (reference wiring, genes placed by orthology):
- CXCL2 group (CXCL2, CXCL1, CXCL6, PPBP, CXCL8, CXCL10, CXCL11, CXCL12, CXCL13, CXCL16, PF4V1, CXCL14, CX3CL1, CCL1, CCL2, CCL3, CCL5, CCL7, CCL8, CCL11, CCL13, CCL14, CCL23, CCL15, CCL16, CCL17, CCL18, CCL19, CCL20, CCL21, CCL22, CCL24, CCL25, CCL26, CCL27, CCL28, 105576880 [CXCL1_2_3], 105596237 [CXCL1_2_3], 105596241 [CXCL1_2_3], 105576878 [CXCL5_6], 105596240 [CXCL5_6], 105576893 [CXCL9], 105576894 [CXCL9], 105596239 [PF4], 105600181 [XCL], 105600182 [XCL], 105576719 [CCL4]) activates CXCR3 group (CXCR3, CXCR4, CXCR5, CXCR6, XCR1, CX3CR1, CCR8, CCR6, CCR9, CCR4, CCR7, CCR2, CCR5, CCR1, CCR3, CCR10, 105587076 [CXCR2], 105587075 [CXCR1]) by binding.
- CXCR3 group activates JAK2/JAK3 and GNAI2/GNAI1/GNAI3.
- CXCR3 group is linked to GNAQ (relation type not given).
- JAK2/JAK3 activates STAT1 group (STAT1, STAT2, STAT3, STAT5B) by phosphorylation.
- GNAI2/GNAI1/GNAI3 inhibits ADCY1 group (ADCY1, ADCY2, ADCY3, ADCY4, ADCY5, ADCY6, ADCY7, ADCY8, ADCY9).
- GNAI2/GNAI1/GNAI3 activates LYN group (LYN, HCK, FGR, SRC).
- GNAI2/GNAI1/GNAI3 dissociates from GNB1 group (GNB1, GNB2, GNB3, GNB4, GNB5, GNG2, GNG3, GNG5, GNG11, GNG12, GNGT1, GNGT2, 105581531 [GNG11], 105601524 [GNG12]).
- ADCY1 group activates PRKACG/PRKACB/PRKACA via 3',5'-Cyclic AMP.
- GNB1 group activates PREX1, PIK3CD group (PIK3CD, PIK3CB, PIK3CA, PIK3R2, PIK3R3, PIK3R1) and PLCB2 group (PLCB2, PLCB3, PLCB4, PLCB1, PLCG1, PLCG2).
- PIK3CD group indirectly activates HRAS/KRAS/NRAS and PRKCZ.
- PIK3CD group activates AKT3/AKT1/AKT2 and PREX1 via Phosphatidylinositol-3,4,5-trisphosphate.
- PIK3CD group activates ITK.
- PIK3CD group activates PTK2 by phosphorylation.
- PRKCZ activates MAPK1/MAPK3.
- HRAS/KRAS/NRAS activates RAF1/BRAF.
- RAF1/BRAF activates MAP2K1 by phosphorylation.
- MAP2K1 activates MAPK1/MAPK3 by phosphorylation.
- PREX1 activates RAC1/RAC2/RAC3.
- RAC1/RAC2/RAC3 indirectly activates PAK1.
- AKT3/AKT1/AKT2 acts indirectly on CHUK/IKBKB/IKBKG (phosphorylation).
- AKT3/AKT1/AKT2 inhibits GSK3A/GSK3B and FOXO3 by phosphorylation.
- CHUK/IKBKB/IKBKG phosphorylates NFKBIA/NFKBIB.
- NFKBIA/NFKBIB dissociates from NFKB1/RELA.
- ITK activates VAV2/VAV3/VAV1.
- VAV2/VAV3/VAV1 activates RAC1/RAC2/RAC3 and RHOA.
- VAV2/VAV3/VAV1 indirectly activates CDC42/105571986 [CDC42].
- CDC42/105571986 [CDC42] activates PAK1, WAS and the complex of PARD3 + PRKCZ + TIAM1.
- RHOA activates ROCK1/ROCK2.
- PTK2 activates PXN by phosphorylation.
- PTK2 binds BCAR1.
- BCAR1 binds CRK/CRKL.
- PLCB2 group activates D-myo-Inositol 1,4,5-trisphosphate.
- PLCB2 group activates PRKCB/PRKCD via Diacylglycerol.
- PRKCB/PRKCD indirectly activates NCF1 and PTK2B.
- PTK2B activates the complex of PTK2 + CRK/CRKL + BCAR1 + PXN.
- LYN group activates SHC1 group (SHC1, SHC2, SHC3, SHC4, 105585292 [SHC1], 105585293 [SHC1]) and ITK.
- LYN group activates PIK3CD group, the complex of DOCK2 + ELMO1, PTK2B and PTK2 by phosphorylation.
- LYN group is linked to PIK3CG/PIK3R5/PIK3R6 (relation type not given).
- SHC1 group binds GRB2.
- GRB2 binds SOS2/SOS1.
- SOS2/SOS1 indirectly activates HRAS/KRAS/NRAS.
- PIK3CG/PIK3R5/PIK3R6 is linked to Phosphatidylinositol-3,4,5-trisphosphate (relation type not given).
- PIK3CG/PIK3R5/PIK3R6 is linked to ITK, PTK2, HRAS/KRAS/NRAS and PRKCZ (relation type not given).
- The complex of DOCK2 + ELMO1 activates RAC1/RAC2/RAC3.
- PTK2B binds PXN and CRK/CRKL.
- GNAQ is linked to PLCB2 group (relation type not given).
- GRK1 group (GRK1, GRK7, GRK3, GRK2, GRK5, GRK6, GRK4) phosphorylates CXCR3 group.
- TIAM1 activates RAC1/RAC2/RAC3.
- ARRB1/ARRB2 binds CXCR3 group.
- Diacylglycerol indirectly activates RASGRP2.
- RASGRP2 activates RAP1A/RAP1B.
- RAP1A/RAP1B indirectly activates CDC42/105571986 [CDC42].
- Calcium cation indirectly activates RASGRP2.
- Calcium cation activates PRKCB/PRKCD.

Genes:
- GRK1 (105584960): rhodopsin kinase [K00909; EC 2.7.11.14]
- GRK7 (105586351): G protein-coupled receptor kinase 7 [K00909; EC 2.7.11.14]
- GRK3 (105575649): beta-adrenergic receptor kinase 2 isoform X1 [K00910; EC 2.7.11.15]
- GRK2 (105577363): beta-adrenergic receptor kinase 1 [K00910; EC 2.7.11.15]
- PIK3CD (105580892): phosphatidylinositol 4,5-bisphosphate 3-kinase catalytic subunit delta isoform isoform X1 [K00922; EC 2.7.1.153]
- PIK3CB (105586383): phosphatidylinositol 4,5-bisphosphate 3-kinase catalytic subunit beta isoform isoform X1 [K00922; EC 2.7.1.153]
- PIK3CA (105597716): LOW QUALITY PROTEIN: phosphatidylinositol 4,5-bisphosphate 3-kinase catalytic subunit alpha isoform [K00922; EC 2.7.1.153]
- PLCG1 (105588401): 1-phosphatidylinositol 4,5-bisphosphate phosphodiesterase gamma-1 isoform X1 [K01116; EC 3.1.4.11]
- BAD (105577493): bcl2-associated agonist of cell death [K02158]
- NFKB1 (105571369): nuclear factor NF-kappa-B p105 subunit isoform X1 [K02580]
- NFKBIB (105594400): NF-kappa-B inhibitor beta isoform X1 [K02581]
- PIK3R2 (105571321): phosphatidylinositol 3-kinase regulatory subunit beta [K02649]
- PIK3R3 (105594576): phosphatidylinositol 3-kinase regulatory subunit gamma isoform X1 [K02649]
- PIK3R1 (105599262): phosphatidylinositol 3-kinase regulatory subunit alpha isoform X1 [K02649]
- HRAS (105577198): GTPase HRas isoform X1 [K02833]
- GSK3B (105589738): glycogen synthase kinase-3 beta isoform X1 [K03083; EC 2.7.11.26]
- SOS2 (105586728): son of sevenless homolog 2 [K03099]
- SOS1 (105597205): son of sevenless homolog 1 isoform X1 [K03099]
- 105587075: C-X-C chemokine receptor type 1 [K04175]
- CCR1 (105573601): C-C chemokine receptor type 1 [K04176]
- CCR2 (105573603): C-C chemokine receptor type 2 [K04177]
- CCR3 (105573602): C-C chemokine receptor type 3 [K04178]
- CCR4 (105575249): C-C chemokine receptor type 4 [K04179]
- CCR5 (105573604): C-C chemokine receptor type 5 [K04180]
- CCR6 (105575077): C-C chemokine receptor type 6 [K04181]
- CCR7 (105579584): C-C chemokine receptor type 7 isoform X1 [K04182]
- CCR8 (105573880): C-C chemokine receptor type 8 [K04183]
- CCR9 (105573593): C-C chemokine receptor type 9 isoform X1 [K04184]
- CCR10 (105579727): C-C chemokine receptor type 10 [K04185]
- CXCR3 (105586110): C-X-C chemokine receptor type 3 isoform X1 [K04188]
- CXCR4 (105590357): C-X-C chemokine receptor type 4 [K04189]
- CXCR5 (105582488): C-X-C chemokine receptor type 5 [K04190]
- CXCR6 (105573597): C-X-C chemokine receptor type 6 [K04191]
- CX3CR1 (105573881): CX3C chemokine receptor 1 [K04192]
- XCR1 (105573600): chemokine XC receptor 1 [K04193]
- PARD3 (105597005): partitioning defective protein 3 [K04237]
- PRKACG (105584148): cAMP-dependent protein kinase catalytic subunit gamma [K04345; EC 2.7.11.11]
- PRKACB (105593561): cAMP-dependent protein kinase catalytic subunit beta isoform X1 [K04345; EC 2.7.11.11]
- PRKACA (105601580): cAMP-dependent protein kinase catalytic subunit alpha [K04345; EC 2.7.11.11]
- GNG12 (105595886): guanine nucleotide-binding protein G(I)/G(S)/G(O) subunit gamma-12 [K04347]
- 105601524: guanine nucleotide-binding protein G(I)/G(S)/G(O) subunit gamma-12 [K04347]
- RAP1A (105594391): ras-related protein Rap-1A [K04353]
- GRB2 (105577731): growth factor receptor-bound protein 2 [K04364]
- BRAF (105589671): serine/threonine-protein kinase B-raf isoform X1 [K04365; EC 2.7.11.1]
- RAF1 (105585803): RAF proto-oncogene serine/threonine-protein kinase isoform X1 [K04366; EC 2.7.11.1]
- MAP2K1 (105601165): dual specificity mitogen-activated protein kinase kinase 1 [K04368; EC 2.7.12.2]
- MAPK1 (105598233): mitogen-activated protein kinase 1 [K04371; EC 2.7.11.24]
- MAPK3 (105598850): mitogen-activated protein kinase 3 [K04371; EC 2.7.11.24]
- RAC1 (105584356): ras-related C3 botulinum toxin substrate 1 isoform X1 [K04392]
- 105571986: cell division control protein 42 [K04393]
- CDC42 (105595026): cell division control protein 42 homolog isoform X1 [K04393]
- PAK1 (105578700): serine/threonine-protein kinase PAK 1 isoform X1 [K04409; EC 2.7.11.1]
- CRK (105584307): adapter molecule crk isoform X1 [K04438]
- CRKL (105598246): crk-like protein [K04438]
- ARRB1 (105578731): beta-arrestin-1 isoform X1 [K04439]
- ARRB2 (105583572): beta-arrestin-2 isoform X1 [K04439]
- JAK2 (105584100): tyrosine-protein kinase JAK2 isoform X1 [K04447; EC 2.7.10.2]
- AKT3 (105574942): RAC-gamma serine/threonine-protein kinase isoform X1 [K04456; EC 2.7.11.1]
- AKT1 (105596769): RAC-alpha serine/threonine-protein kinase isoform X1 [K04456; EC 2.7.11.1]
- AKT2 (105597977): RAC-beta serine/threonine-protein kinase isoform X1 [K04456; EC 2.7.11.1]
- CHUK (105581830): inhibitor of nuclear factor kappa-B kinase subunit alpha isoform X1 [K04467; EC 2.7.11.10]
- RHOA (105573691): transforming protein RhoA [K04513]
- ROCK1 (105583987): rho-associated protein kinase 1 [K04514; EC 2.7.11.39]
- GNB1 (105594434): guanine nucleotide-binding protein G(I)/G(S)/G(T) subunit beta-1 [K04536]
- GNB2 (105584442): guanine nucleotide-binding protein G(I)/G(S)/G(T) subunit beta-2 [K04537]
- GNB4 (105597720): guanine nucleotide-binding protein subunit beta-4 [K04538]
- GNB5 (105601141): guanine nucleotide-binding protein subunit beta-5 [K04539]
- GNG3 (105577543): guanine nucleotide-binding protein G(I)/G(S)/G(O) subunit gamma-3 [K04540]
- GNG5 (105580742): guanine nucleotide-binding protein G(I)/G(S)/G(O) subunit gamma-5 [K04542]
- 105581531: guanine nucleotide-binding protein G(I)/G(S)/G(O) subunit gamma-11 [K04546]
- GNG11 (105592180): LOW QUALITY PROTEIN: guanine nucleotide-binding protein G(I)/G(S)/G(O) subunit gamma-11 [K04546]
- GNGT1 (105592179): guanine nucleotide-binding protein G(T) subunit gamma-T1 [K04548]
- GNGT2 (105579462): guanine nucleotide-binding protein G(I)/G(S)/G(O) subunit gamma-T2 [K04549]
- GNAI2 (105573715): guanine nucleotide-binding protein G(i) subunit alpha-2 [K04630]
- GNAI1 (105583233): guanine nucleotide-binding protein G(i) subunit alpha-1 [K04630]
- GNAI3 (105594342): guanine nucleotide-binding protein G(k) subunit alpha [K04630]
- GNAQ (105584209): guanine nucleotide-binding protein G(q) subunit alpha [K04634]
- STAT3 (105579724): signal transducer and activator of transcription 3 [K04692]
- NFKBIA (105589068): NF-kappa-B inhibitor alpha [K04734]
- RELA (105577432): transcription factor p65 isoform X1 [K04735]
- 105587076: C-X-C chemokine receptor type 2 [K05050]
- PF4V1 (105596234): platelet factor 4 variant [K05407]
- 105596239: platelet factor 4 [K05407]
- CCL3 (105589318): C-C motif chemokine 3 [K05408]
- 105576893: C-X-C motif chemokine 9 [K05416]
- 105576894: C-X-C motif chemokine 9 [K05416]
- CXCL2 (105576876): C-X-C motif chemokine 2 [K05505]
- 105576880: C-X-C motif chemokine 1/2/3 [K05505]
- CXCL1 (105596235): growth-regulated alpha protein [K05505]
- 105596237: C-X-C motif chemokine 1/2/3 [K05505]
- 105596241: C-X-C motif chemokine 1/2/3 [K05505]
- 105576878: C-X-C motif chemokine 5/6 [K05506]
- CXCL6 (105596232): C-X-C motif chemokine 6 [K05506]
- 105596240: C-X-C motif chemokine 5/6 [K05506]
- 105600181: C motif chemokine [K05507]
- 105600182: C motif chemokine [K05507]
- CX3CL1 (105588151): fractalkine [K05508]
- CCL7 (105589371): C-C motif chemokine 7 [K05509]
- CCL23 (105589321): C-C motif chemokine 23 [K05511]
- CCL15 (105589322): C-C motif chemokine 15 [K05511]
- CCL19 (105590045): C-C motif chemokine 19 [K05512]
- CCL28 (105583503): C-C motif chemokine 28 isoform X1 [K05513]
- CCL1 (105589367): C-C motif chemokine 1 [K05514]
- SRC (105582359): proto-oncogene tyrosine-protein kinase Src isoform X1 [K05704; EC 2.7.10.2]
- PTK2 (105581292): focal adhesion kinase 1 [K05725; EC 2.7.10.2]
- BCAR1 (105572979): breast cancer anti-estrogen resistance protein 1 isoform X1 [K05726]
- VAV2 (105580524): guanine nucleotide exchange factor VAV2 isoform X1 [K05730]
- VAV3 (105588248): guanine nucleotide exchange factor VAV3 isoform X1 [K05730]
- VAV1 (105591875): proto-oncogene vav [K05730]
- TIAM1 (105575576): T-lymphoma invasion and metastasis-inducing protein 1 [K05731]
- WAS (105573131): wiskott-Aldrich syndrome protein [K05747]
- PXN (105590933): paxillin isoform X1 [K05760]
- LYN (105592167): tyrosine-protein kinase Lyn [K05854; EC 2.7.10.2]
- PLCB2 (105574260): 1-phosphatidylinositol 4,5-bisphosphate phosphodiesterase beta-2 [K05858; EC 3.1.4.11]
- PLCB3 (105577494): 1-phosphatidylinositol 4,5-bisphosphate phosphodiesterase beta-3 isoform X1 [K05858; EC 3.1.4.11]
- PLCB4 (105582089): 1-phosphatidylinositol 4,5-bisphosphate phosphodiesterase beta-4 isoform X1 [K05858; EC 3.1.4.11]
- PLCB1 (105582092): 1-phosphatidylinositol 4,5-bisphosphate phosphodiesterase beta-1 [K05858; EC 3.1.4.11]
- PLCG2 (105589398): LOW QUALITY PROTEIN: 1-phosphatidylinositol 4,5-bisphosphate phosphodiesterase gamma-2 [K05859; EC 3.1.4.11]
- PTK2B (105579176): protein-tyrosine kinase 2-beta isoform X1 [K05871; EC 2.7.10.2]
- PRKCD (105585581): protein kinase C delta type isoform X1 [K06068; EC 2.7.11.13]
- 105585292: SHC-transforming protein 1 [K06279]
- 105585293: SHC-transforming protein 1 [K06279]
- SHC1 (105593504): SHC-transforming protein 1 isoform X1 [K06279]
- IKBKB (105595759): inhibitor of nuclear factor kappa-B kinase subunit beta isoform X1 [K07209; EC 2.7.11.10]
- IKBKG (105573773): NF-kappa-B essential modulator isoform X1 [K07210]
- ITK (105581557): tyrosine-protein kinase ITK/TSK [K07363; EC 2.7.10.2]
- GNB3 (105583036): guanine nucleotide-binding protein G(I)/G(S)/G(T) subunit beta-3 [K07825]
- GNG2 (105586615): guanine nucleotide-binding protein G(I)/G(S)/G(O) subunit gamma-2 [K07826]
- KRAS (105585038): GTPase KRas isoform X1 [K07827]
- NRAS (105596344): GTPase NRas isoform X1 [K07828]
- RAP1B (105600503): ras-related protein Rap-1b isoform X1 [K07836]
- RAC2 (105575821): ras-related C3 botulinum toxin substrate 2 [K07860]
- RAC3 (105588572): ras-related C3 botulinum toxin substrate 3 isoform X1 [K07861]
- NCF1 (105593339): neutrophil cytosol factor 1 isoform X1 [K08011]
- ADCY1 (105588320): adenylate cyclase type 1 [K08041; EC 4.6.1.1]
- ADCY2 (105585972): adenylate cyclase type 2 isoform X1 [K08042; EC 4.6.1.1]
- ADCY3 (105578529): adenylate cyclase type 3 isoform X1 [K08043; EC 4.6.1.1]
- ADCY4 (105600225): adenylate cyclase type 4 isoform X1 [K08044; EC 4.6.1.1]
- ADCY5 (105589787): adenylate cyclase type 5 isoform X1 [K08045; EC 4.6.1.1]
- ADCY6 (105580404): adenylate cyclase type 6 isoform X1 [K08046; EC 4.6.1.1]
- ADCY7 (105588901): adenylate cyclase type 7 isoform X1 [K08047; EC 4.6.1.1]
- ADCY8 (105588369): adenylate cyclase type 8 isoform X1 [K08048; EC 4.6.1.1]
- ADCY9 (105572097): adenylate cyclase type 9 isoform X1 [K08049; EC 4.6.1.1]
- GRK5 (105577971): G protein-coupled receptor kinase 5 isoform X1 [K08291; EC 2.7.11.16]
- GRK6 (105581727): G protein-coupled receptor kinase 6 isoform X1 [K08291; EC 2.7.11.16]
- GRK4 (105585464): G protein-coupled receptor kinase 4 isoform X1 [K08291; EC 2.7.11.16]
- GSK3A (105598053): glycogen synthase kinase-3 alpha [K08822; EC 2.7.11.26]
- FGR (105594897): tyrosine-protein kinase Fgr [K08891; EC 2.7.10.2]
- HCK (105582249): tyrosine-protein kinase HCK isoform X1 [K08893; EC 2.7.10.2]
- FOXO3 (105581343): forkhead box protein O3 isoform X1 [K09408]
- PPBP (105596238): platelet basic protein [K10029]
- CXCL8 (105596231): interleukin-8 [K10030]
- CXCL12 (105571555): stromal cell-derived factor 1 isoform X1 [K10031]
- CXCL13 (105576838): C-X-C motif chemokine 13 [K10032]
- CXCL14 (105599798): C-X-C motif chemokine 14 [K10033]
- CXCL16 (105583537): C-X-C motif chemokine 16 [K10035]
- JAK3 (105601679): tyrosine-protein kinase JAK3 isoform X1 [K11218; EC 2.7.10.2]
- STAT1 (105579958): signal transducer and activator of transcription 1-alpha/beta [K11220]
- STAT2 (105587295): signal transducer and activator of transcription 2 [K11221]
- STAT5B (105579668): signal transducer and activator of transcription 5B isoform X1 [K11224]
- RASGRP2 (105577479): RAS guanyl-releasing protein 2 isoform X1 [K12361]
- PREX1 (105572303): phosphatidylinositol-3,4,5-trisphosphate-dependent Rac exchanger 1 protein [K12365]
- ELMO1 (105596759): engulfment and cell motility protein 1 isoform X1 [K12366]
- DOCK2 (105581631): dedicator of cytokinesis protein 2 [K12367]
- CCL5 (105589331): C-C motif chemokine 5 [K12499]
- CXCL10 (105576857): C-X-C motif chemokine 10 [K12671]
- CXCL11 (105576858): C-X-C motif chemokine 11 [K12672]
- 105576719: C-C motif chemokine 4 [K12964]
- CCL25 (105589124): C-C motif chemokine 25 isoform X1 [K13072]
- CCL2 (105589372): C-C motif chemokine 2 [K14624]
- CCL20 (105586959): C-C motif chemokine 20 isoform X1 [K14625]
- CCL21 (105590047): C-C motif chemokine 21 [K16062]
- CCL13 (105589368): C-C motif chemokine 13 [K16595]
- CCL8 (105589369): C-C motif chemokine 8 [K16596]
- CCL11 (105589370): eotaxin [K16597]
- CCL27 (105590040): C-C motif chemokine 27 [K16598]
- ROCK2 (105578625): rho-associated protein kinase 2 isoform X1 [K17388; EC 2.7.11.39]
- SHC2 (105591876): LOW QUALITY PROTEIN: SHC-transforming protein 2 [K17447]
- SHC3 (105584282): SHC-transforming protein 3 isoform X1 [K17448]
- SHC4 (105588205): SHC-transforming protein 4 isoform X1 [K17449]
- PRKCZ (105594441): protein kinase C zeta type isoform X1 [K18952; EC 2.7.11.13]
- PRKCB (105586076): protein kinase C beta type isoform X1 [K19662; EC 2.7.11.13]
- CCL17 (105588146): C-C motif chemokine 17 [K21083]
- CCL14 (105589323): C-C motif chemokine 14 [K21092]
- CCL16 (105589324): C-C motif chemokine 16 isoform X1 [K21093]
- CCL18 (105589320): C-C motif chemokine 18 [K21094]
- CCL22 (105588155): C-C motif chemokine 22 [K21095]
- CCL26 (105593371): C-C motif chemokine 26 [K21096]
- CCL24 (105593372): C-C motif chemokine 24 [K21097]
- PIK3CG (105583147): phosphatidylinositol 4,5-bisphosphate 3-kinase catalytic subunit gamma isoform isoform X1 [K21289; EC 2.7.1.153]
- PIK3R5 (105581686): phosphoinositide 3-kinase regulatory subunit 5 isoform X1 [K21290]
- PIK3R6 (105581693): phosphoinositide 3-kinase regulatory subunit 6 isoform X1 [K21290]

Name of this pathway: Chemokine signaling pathway - Cercocebus atys (sooty mangabey)
KEGG pathway caty04062
Class: Organismal Systems > Immune system

Inflammatory immune response requires the recruitment of leukocytes to the site of inflammation upon foreign insult. Chemokines are small chemoattractant peptides that provide directional cues for the cell trafficking and thus are vital for protective host response. In addition, chemokines regulate plethora of biological processes of hematopoietic cells to lead cellular activation, differentiation and survival. The chemokine signal is transduced by chemokine receptors (G-protein coupled receptors) expressed on the immune cells. After receptor activation, the alpha- and beta-gamma-subunits of G protein dissociate to activate diverse downstream pathways resulting in cellular polarization and actin reorganization. Various members of small GTPases are involved in this process. Induction of nitric oxide and production of reactive oxygen species are as well regulated by chemokine signal via calcium mobilization and diacylglycerol production.
